Gut microbiome atlas model msp_1520: Pentose phosphate pathway
Organism: unclassified Gemmiger (metagenomic species pangenome msp_1520)
12 reactions.
The model file names no subsystems; reactions are grouped by the subsystem or pathway that their identifiers have in BiGG, VMH, KEGG or MetaCyc, so a group may be only a fragment of its pathway.

- ATP + D-Ribose -> ADP + ribose-5-phosphate in the cytosol. ATP:D-ribose 5-phosphotransferase (EC 2.7.1.15), no gene assigned.
- ATP + ribose-5-phosphate -> AMP + PRPP in the cytosol. ATP:D-ribose-5-phosphate pyrophosphotransferase (EC 2.7.6.1), no gene assigned.
- Ribose 1-phosphate <-> ribose-5-phosphate in the cytosol. D-Ribose 1,5-phosphomutase (EC 5.4.2.2, 5.4.2.7), no gene assigned.
- NAD + beta-D-Glucose <-> NADH + H+ + Gluconolactone in the cytosol. beta-D-Glucose:NAD+ 1-oxoreductase (EC 1.1.1.47), no gene assigned.
- NADP + beta-D-Glucose <-> NADPH + H+ + Gluconolactone in the cytosol. beta-D-Glucose:NADP+ 1-oxoreductase (EC 1.1.1.47), no gene assigned.
- ATP + 2-keto-3-deoxygluconate -> ADP + 2-Keto-3-deoxy-6-phosphogluconate in the cytosol. ATP:2-dehydro-3-deoxy-D-gluconate 6-phosphotransferase (EC 2.7.1.45), no gene assigned.
- 2-Keto-3-deoxy-6-phosphogluconate <-> Pyruvate + Glyceraldehyde3-phosphate in the cytosol. 2-dehydro-3-deoxy-D-gluconate-6-phosphate (EC 4.1.2.14), no gene assigned.
- deoxyribose-5-phosphate <-> Acetaldehyde + Glyceraldehyde3-phosphate in the cytosol. 2-Deoxy-D-ribose-5-phosphate acetaldehyde-lyase (EC 4.1.2.4), no gene assigned.
- Glyceraldehyde3-phosphate + Sedoheptulose7-phosphate -> ribose-5-phosphate + D-Xylulose5-phosphate in the cytosol. Sedoheptulose-7-phosphate:D-glyceraldehyde-3-phosphate (EC 2.2.1.1), no gene assigned.
- Glyceraldehyde3-phosphate + Sedoheptulose7-phosphate <-> D-fructose-6-phosphate + D-Erythrose4-phosphate in the cytosol. Sedoheptulose-7-phosphate:D-glyceraldehyde-3-phosphate (EC 2.2.1.2), no gene assigned.
- deoxyribose-1-phosphate <-> deoxyribose-5-phosphate in the cytosol. 2-Deoxy-D-ribose 1-phosphate 1,5-phosphomutase (EC 5.4.2.7), no gene assigned.
- ATP + Glycerate -> ADP + 2-Phospho-D-glycerate in the cytosol. glycerate kinase (EC 2.7.1.31), no gene assigned.